# Cul5
Organism: Mus musculus (translated from human by orthology)
Identifier: Q9D5V5
Protein name: Cullin-5

Regulation collected from pathway and interaction resources:
1. Phosphorylation at Ser730 by Prkaca [SIGNOR; PMID 10898738]